EMBL GEMs Dactylosporangium aurantiacum NRRL B 8018: Propanoate metabolism
Organism: Dactylosporangium aurantiacum NRRL B 8018
3 reactions and 11 genes.
The model file names no subsystems; reactions are grouped by the subsystem or pathway that their identifiers have in BiGG, VMH, KEGG or MetaCyc, so a group may be only a fragment of its pathway.

1. Acetyl-CoA synthase (propionate), EC 6.2.1.17
   ATP + CoA + Propionate (n-C3:0) → AMP + Propanoyl-CoA + Diphosphate  (cytosol)
   Genes: WP_033356706.1 or WP_033362080.1 or WP_033363240.1 or WP_033366637.1 or WP_081971087.1 or WP_081971715.1

2. Propionyl-CoA carboxylase, EC 6.4.1.3
   ATP + Bicarbonate + Propanoyl-CoA → ADP + H+ + (S)-Methylmalonyl-CoA + Phosphate  (cytosol)
   Genes: WP_033359895.1 or (WP_033358360.1 and WP_033363540.1) or (WP_033363540.1 and WP_033363541.1)

3. (S)-Methylmalonate semialdehyde:NAD+ oxidoreductase (CoA-propanoylating), EC 1.2.1.27
   CoA + NAD+ + (S)-Methylmalonate semialdehyde → CO2 + NADH + Propanoyl-CoA  (cytosol)
   Genes: WP_033361087.1

Genes: WP_033356706.1, WP_033362080.1, WP_033363240.1, WP_033366637.1, WP_081971087.1, WP_081971715.1, WP_033361087.1, WP_033359895.1, WP_033358360.1, WP_033363540.1, WP_033363541.1